LPS lipid A biosynthesis in Klenkia taihuensis

Class: Bacterial outer membrane biogenesis. Proteins placed by automatic annotation (unreviewed entries).

Member: glucosamine-1-phosphate N-acetyltransferase (EC 2.3.1.157); UDP-N-acetylglucosamine diphosphorylase (EC 2.7.7.23). Genes: glmU (SAMN05661030_1792, A0A1I1N1T6)
  alpha-D-glucosamine 1-phosphate + acetyl-CoA = N-acetyl-alpha-D-glucosamine 1-phosphate + CoA + H(+) [RHEA:13725]
  N-acetyl-alpha-D-glucosamine 1-phosphate + UTP + H(+) = UDP-N-acetyl-alpha-D-glucosamine + diphosphate [RHEA:13509]
